Organism: Poecilia latipinna. Proteins placed by automatic annotation (unreviewed entries).

Sub-pathway: AMP from adenine
Step 1 of 1: adenine phosphoribosyltransferase (EC 2.4.2.7). Genes: ENSPLAG00000016721.1 (A0A3B3UKR4)
  AMP + diphosphate = 5-phospho-alpha-D-ribose 1-diphosphate + adenine [RHEA:16609]

Sub-pathway: AMP from adenosine
Step 1 of 1: adenosine kinase (EC 2.7.1.20). Genes: ENSPLAG00000012920.1 (A0A3B3U9Q4), ENSPLAG00000019976.1 (A0A3B3URC6), ENSPLAG00000019233.1 (A0A3B3VTX0)
  adenosine + ATP = AMP + ADP + H(+) [RHEA:20824]

Pathway: AMP biosynthesis via salvage pathway (purine metabolism) in Poecilia latipinna.
